One subsystem of 2763660.3 (emmamglass/ProbioticsAndWomensHealth), a genome-scale metabolic model of Feifania hominis: 5 reactions and 7 genes.
The model file names no subsystems; reactions are grouped by the subsystem or pathway that their identifiers have in BiGG, VMH, KEGG or MetaCyc, so a group may be only a fragment of its pathway.
Gene identifiers with a prefix, such as pam:PANA_1376, appear to be sequence matches in KEGG and can belong to other species.

1. alkanesulfonate, reduced-FMN:oxygen oxidoreductase, EC 1.14.14.5
   Alkanesulfonate + O2 + FMNH2 ⇌ H2O + FMN + Sulfite + RCHO  (cytosol)
   Genes: pam:PANA_1376 or sve:SVEN_6760

2. thiosulfate:cyanide sulfurtranserase, EC 2.8.1.1
   HCN + H2S2O3 ⇌ Thiocyanate + H+ + Sulfite  (cytosol)
   Genes: ipo:Ilyop_2771

3. 3'-Phospho-5'-Adenylyl Sulfate 3'-Phosphohydrolase, EC 3.1.3.7
   H2O + 3-phosphoadenylylsulfate → Phosphate + APS  (cytosol)
   Genes: capr:EQM14_15915 or ccel:CCDG5_2072

4. Amp,Sulfite:Acceptor Oxidoreductase (Adenosine-5'-Phosphosulfate-Forming), EC 1.8.99.2
   FADH2 + APS → FAD + AMP + H+ + Sulfite  (cytosol)
   Genes: dgi:Desgi_1511 or cck:Ccar_10430

5. L-Homocysteine Hydrogen-Sulfide-Lyase (Deaminating; 2-Oxobutanoate-Forming), EC 4.4.1.2
   H2O + Homocysteine → NH3 + H+ + 2-Oxobutyrate + H2S  (cytosol)

Subsystem: Sulfur metabolism